Organism: Aneurinibacillus aneurinilyticus ATCC 12856. Proteins placed by automatic annotation (unreviewed entries).

Sub-pathway: L-homoserine from L-aspartate
Step 1 of 3: aspartate kinase (EC 2.7.2.4). Genes: HMPREF0083_02788 (U1X3L8), HMPREF0083_06110 (U1XZX4), HMPREF0083_03742 (U1Y7N5)
  L-aspartate + ATP = 4-phospho-L-aspartate + ADP [RHEA:23776]
Step 2 of 3: aspartate-semialdehyde dehydrogenase (EC 1.2.1.11). Genes: asd (HMPREF0083_02787, U1YAH1)
  L-aspartate 4-semialdehyde + phosphate + NADP(+) = 4-phospho-L-aspartate + NADPH + H(+) [RHEA:24284]
Step 3 of 3: homoserine dehydrogenase (EC 1.1.1.3). Genes: HMPREF0083_00382 (U1WSA6), HMPREF0083_02944 (U1YDU0)
  L-homoserine + NADP(+) = L-aspartate 4-semialdehyde + NADPH + H(+) [RHEA:15761]

Sub-pathway: L-methionine from L-homocysteine (MetE route)
Step 1 of 1: 5-methyltetrahydropteroyltriglutamate--homocysteine S-methyltransferase (EC 2.1.1.14). Genes: metE (HMPREF0083_06151, U1XWE6)
  5-methyltetrahydropteroyltri-L-glutamate + L-homocysteine = tetrahydropteroyltri-L-glutamate + L-methionine [RHEA:21196]

Sub-pathway: L-methionine from L-homocysteine (MetH route)
Step 1 of 1: methionine synthase (EC 2.1.1.13). Genes: HMPREF0083_03820 (U1YBA8)
  (6S)-5-methyl-5,6,7,8-tetrahydrofolate + L-homocysteine = (6S)-5,6,7,8-tetrahydrofolate + L-methionine [RHEA:11172]

Sub-pathway: O-acetyl-L-homoserine from L-homoserine
Step 1 of 1: homoserine O-acetyltransferase (EC 2.3.1.31). Genes: metXA (HMPREF0083_03740, U1WZL9)
  L-homoserine + acetyl-CoA = O-acetyl-L-homoserine + CoA [RHEA:13701]

Pathway: L-methionine biosynthesis via de novo pathway (amino-acid biosynthesis) in Aneurinibacillus aneurinilyticus ATCC 12856.
